Organism: Saccharum spontaneum
Source: MapMan bin assignment (PLAZA 5.0)

Genes assigned to this bin (7):
Sspon.05G0002950-1A Sspon.05G0001270-1A Sspon.05G0002950-3C Sspon.05G0002950-4D Sspon.05G0001270-1P Sspon.05G0001270-2D Sspon.05G0002950-2B

MapMan bin: Polyamine metabolism > polyamine degradation > FAD-dependent polyamine oxidase activities > peroxisomal polyamine oxidase (PAO2/3/4)
Identifier: 8.5.2.2
Parent bin: Polyamine metabolism > polyamine degradation > FAD-dependent polyamine oxidase activities
